Organism: Rattus norvegicus (translated from human by orthology)
Evidence: text mining, prediction, high-throughput screens or automatic expansion of pathway diagrams; not curated as such by hand

Text-mined or predicted regulation:
Transcription factors without a cited paper, each regulates transcription of [this gene product]: A6KC47, E2f4, Esr1, Ets1, Foxa1, Hnf4a, Mitf, Tfap2c, Zfp263 [PAZAR, DoRothEA confidence D]; Arid2, Creb3l1, Foxp2, Hbp1, Irf9, Mxi1, Rara, Snapc4, Zfx, Zhx2 [ReMap, DoRothEA confidence D]; Egr1 [PAZAR, ReMap, DoRothEA confidence B]

Target: Syncrip
Identifier: Q7TP47
Protein name: Heterogeneous nuclear ribonucleoprotein Q